A KEGG organism pathway
Organism: Mucilaginibacter ginsenosidivorans (Prokaryotes > Bacteria > Bacteroidota > Mucilaginibacter)
Genes are placed on KEGG's reference pathway by orthology. The organism may not use every step.

[Reactions]
- Daidzin => Daidzein. Daidzin + H2O <=> Daidzein + beta-D-Glucose (R13051, EC 3.2.1.21). Catalysed by beta-glucosidase: FRZ54_04345, FRZ54_04560, bglX (FRZ54_08570), FRZ54_12865, bglX (FRZ54_14120), FRZ54_17945, FRZ54_19875, FRZ54_21000; beta-glucosidase: FRZ54_16995.
- Genistin => Genistein. Genistin + H2O <=> Genistein + beta-D-Glucose (R13052, EC 3.2.1.21). Catalysed by beta-glucosidase: FRZ54_04345, FRZ54_04560, bglX, FRZ54_12865, FRZ54_17945, FRZ54_19875, FRZ54_21000; beta-glucosidase: FRZ54_16995.
- Rutin => Isoquercitrin. Rutin + H2O <=> Isoquercitrin + beta-L-Rhamnose (R13063, EC 3.2.1.40). Catalysed by alpha-L-rhamnosidase: FRZ54_09605, FRZ54_13840.
- Isoquercitrin => Quercetin. Isoquercitrin + H2O <=> Quercetin + beta-D-Glucose (R13065, EC 3.2.1.21). Catalysed by beta-glucosidase: FRZ54_04345, FRZ54_04560, bglX, FRZ54_12865, FRZ54_17945, FRZ54_19875, FRZ54_21000; beta-glucosidase: FRZ54_16995.
- Naringin => Naringenin 7-O-beta-D-glucoside. Naringin + H2O <=> Naringenin 7-O-beta-D-glucoside + beta-L-Rhamnose (R13064, EC 3.2.1.40). Catalysed by alpha-L-rhamnosidase: FRZ54_09605, FRZ54_13840.
- Naringenin 7-O-beta-D-glucoside => Naringenin. Naringenin 7-O-beta-D-glucoside + H2O <=> Naringenin + beta-D-Glucose (R13081, EC 3.2.1.21). Catalysed by beta-glucosidase: FRZ54_04345, FRZ54_04560, bglX, FRZ54_12865, FRZ54_17945, FRZ54_19875, FRZ54_21000; beta-glucosidase: FRZ54_16995.

Name of this pathway: Degradation of flavonoids - Mucilaginibacter ginsenosidivorans
KEGG pathway mgin00946
Class: Metabolism > Biosynthesis of other secondary metabolites
